EMBL GEMs Denitrobacterium detoxificans NPOH1: genome-scale metabolic model of Denitrobacterium detoxificans NPOH1
Built automatically with CarveMe from the RefSeq genome (Machado et al. 2018, PMID 30192979).

The model has 1031 reactions, 814 metabolites and 418 genes. Metabolites by compartment: cytosol 612, periplasm 112, extracellular space 90.
The model file names no subsystems; reactions are grouped by the subsystem or pathway that their identifiers have in BiGG, VMH, KEGG or MetaCyc, so a group may be only a fragment of its pathway.

Subsystems (reactions, genes):
- Cell Envelope Biosynthesis: 109, 35
- Cofactor and Prosthetic Group Biosynthesis: 100, 71
- Exchange and demand reactions: 92, 0
- Glycerophospholipid metabolism: 87, 11
- Transport, Inner Membrane: 83, 23
- Nucleotide Salvage Pathway: 74, 35
- Transport: 42, 45
- Alternate Carbon Metabolism: 29, 27
- Transport, extracellular: 29, 16
- Transport, Outer Membrane Porin: 25, 0
- Inorganic Ion Transport and Metabolism: 24, 9
- Tyrosine, Tryptophan, and Phenylalanine Metabolism: 22, 31
- Arginine and proline metabolism: 21, 16
- Membrane Lipid Metabolism: 20, 8
- Purine and Pyrimidine Biosynthesis: 20, 19
- Lipopolysaccharide Biosynthesis / Recycling: 18, 1
- Methionine Metabolism: 13, 8
- Reactions with no subsystem: 13, 9
- Glycolysis / Gluconeogenesis: 13, 10
- Threonine and Lysine Metabolism: 12, 9
- Cysteine Metabolism: 11, 8
- Histidine metabolism: 10, 9
- Valine, leucine, and isoleucine metabolism: 9, 4
- Citric Acid Cycle: 7, 6
- Folate Metabolism: 7, 6
- Fatty Acid Metabolism: 6, 0
- Amino Acid Metabolism: 6, 7
- Amino acids and related molecules: 5, 5
- Murein Recycling: 5, 3
- Alanine and Aspartate Metabolism: 5, 7
- Oxidative Phosphorylation: 5, 9
- Glycine and Serine Metabolism: 5, 5
- Pentose phosphate pathway: 5, 5
- PHAs Metabolism: 4, 0
- Pyruvate metabolism: 4, 4
- Nucleotide Metabolism: 4, 4
- Fatty acid activation: 4, 3
- Glutamate metabolism: 4, 5
- Fatty Acid Degradation: 3, 5
- Lysine biosynthesis: 3, 1
- Carbohydrates and related molecules: 3, 1
- Glycine, serine, alanine, and threonine metabolism: 3, 2
- Murein Biosynthesis: 3, 3
- Vitamins and Cofactor Biosynthesis: 3, 2
- NAD Metabolism: 3, 2
- Lipids: 2, 2
- Tryptophan metabolism: 2, 1
- Nitrogen metabolism: 2, 2
- Riboflavin metabolism: 2, 2
- Polyprenyl Metabolism: 2, 1
- Fructose and mannose metabolism: 2, 2
- Galactose metabolism: 2, 0
- Transport, Outer Membrane: 2, 0
- Central Metabolism: 2, 1
- Methylglyoxal Metabolism: 2, 1
- Biomass and maintenance functions: 2, 3
- Anaplerotic Reactions: 2, 3
- Respiration: 2, 2
- Ubiquinone and other terpenoid-quinone biosynthesis: 1, 1
- Aminosugars metabolism: 1, 1
- Propanoate metabolism: 1, 1
- Nucleotides: 1, 1
- Thiamine metabolism: 1, 0
- IMP Biosynthesis: 1, 1
- ATP-driven transport: 1, 3
- ARG transport: 1, 1
- Pyrimidine metabolism: 1, 1
- Methane metabolism: 1, 3
- Wood Ljungadhl Pathway: 1, 2
- Putative Transporters: 1, 1
- Glyoxylate Metabolism: 1, 0
- Glyoxylate and dicarboxylate metabolism: 1, 1
- Glutathione metabolism: 1, 1
- Nitrite metabolism: 1, 1
- Butanoate metabolism: 1, 0
- Citrate cycle (TCA cycle): 1, 1
- Nicotinate and nicotinamide metabolism: 1, 1
- Purine metabolism: 1, 1
- Nitrate Reduction Pathway: 1, 0
- Valine, leucine and isoleucine degradation: 1, 0
- Folate biosynthesis: 1, 0
- Sulfur metabolism: 1, 0
- TCA cycle: 1, 3
- Nucleotides and nucleic acids: 1, 1
- Pyridoxine Metabolism: 1, 0
- Oxidoreduction of electron transfer metabolites: 1, 0
- FUM transport: 1, 0
- Lipopolysaccharide biosynthesis: 1, 1
- Nucleotide interconversion: 1, 0
- Aminosugar metabolism: 1, 1

Biomass reaction Biomass reaction: 0.000215957 10-Formyltetrahydrofolate + 0.497466 L-Alanine + 0.000215957 S-Adenosyl-L-methionine + 0.286451 L-Arginine + 0.233442 L-Asparagine + 0.233442 L-Aspartate + 52.4155 ATP + 0.00504062 Calcium + 0.00504062 Chloride + 0.000557809 Coenzyme A + 9.68419e-05 Co2+ + 0.129292 CTP + 0.000686609 Cu2+ + 0.0886878 L-Cysteine + 0.0253397 DATP + 0.0261638 DCTP + 0.0261638 DGTP + 0.0253397 DTTP + 0.000215957 Flavin adenine dinucleotide oxidized + 0.00650293 Fe2+ + 0.00756142 Fe3+ + 0.254849 L-Glutamine + 0.254849 L-Glutamate + 0.59329 Glycine + 0.208303 GTP + 47.0666 H2O + 0.0917461 L-Histidine + 0.281354 L-Isoleucine + 0.189029 Potassium + 0.436303 L-Leucine + 0.332324 L-Lysine + 0.148832 L-Methionine + 0.00840103 Magnesium + 0.000215957 5,10-Methylenetetrahydrofolate + 0.000669178 Mn2+ + 9.68419e-05 Menaquinol 8 + 0.00177318 Nicotinamide adenine dinucleotide + 0.000432883 Nicotinamide adenine dinucleotide phosphate + 0.179414 L-Phenylalanine + 0.214074 L-Proline + 0.000215957 Pyridoxal 5'-phosphate + 0.000215957 Riboflavin + 0.208977 L-Serine + 0.004201 Sulfate + 0.000215957 5,6,7,8-Tetrahydrofolate + 0.000215957 Thiamine diphosphate + 0.245675 L-Threonine + 0.0550478 L-Tryptophan + 0.133541 L-Tyrosine + 0.0968419 Undecaprenyl-diphospho-N-acetylmuramoyl-(N-acetylglucosamine)-L-ala-D-glu-meso-2,6-diaminopimeloyl-D-ala-D-ala + 0.139553 UTP + 0.409798 L-Valine + 0.000330231 Zinc => 52.2462 ADP + 52.2462 H+ + 52.242 Phosphate + 0.749462 Diphosphate